A KEGG organism pathway
Organism: Salpingoeca rosetta (Eukaryotes > Protists > other Opisthokonta > Choanoflagellates)
Derived from the reference map by orthology, which does not show that the pathway is active here.

Reaction sequence 1 (genes listed for only part of it)
1) UDP-glucose <=> UDP-glucuronate. UDP-glucose + H2O + 2 NAD+ <=> UDP-glucuronate + 2 NADH + 2 H+ (R00286, EC 1.1.1.22). Catalysed by UDPglucose 6-dehydrogenase: PTSG_00388.
2) UDP-glucuronate <=> beta-D-Glucuronoside. Reaction R01383. No gene is listed for this step.
3) beta-D-Glucuronoside => D-Glucuronate. H2O + beta-D-Glucuronoside <=> D-Glucuronate + Alcohol (R01478, EC 3.2.1.31). Catalysed by beta-glucuronidase: PTSG_05914.
4) D-Glucuronate <=> L-Gulonate. L-Gulonate + NADP+ <=> D-Glucuronate + NADPH + H+ (R01481, EC 1.1.1.2). Catalysed by alcohol dehydrogenase (NADP+): PTSG_06587, PTSG_07601.
5) L-Gulonate <=> 3-Dehydro-L-gulonate. L-Gulonate + NAD+ <=> 3-Dehydro-L-gulonate + NADH + H+ (R02640, EC 1.1.1.45). Catalysed by L-gulonate 3-dehydrogenase: PTSG_04984.
6) 3-Dehydro-L-gulonate <=> L-Xylulose. Reaction R01905. No gene is listed for this step.
7) L-Xylulose <=> Xylitol. Reaction R01904. No gene is listed for this step.
8) Xylitol <=> D-Xylulose. Reaction R01896. No gene is listed for this step.
9) D-Xylulose <=> D-Xylulose 5-phosphate. ATP + D-Xylulose <=> ADP + D-Xylulose 5-phosphate (R01639, EC 2.7.1.17). Catalysed by xylulokinase: PTSG_13234.

Further reactions
* D-Galacturonate => L-Galactonate. L-Galactonate + NADP+ <=> D-Galacturonate + NADPH + H+ (R07676, EC 1.1.1.-). Catalysed by D-galacturonate reductase: PTSG_07344.
* D-Galacturonate => L-Galactonate. L-Galactonate + NAD+ <=> D-Galacturonate + NADH + H+ (R10565, EC 1.1.1.-). Catalysed by D-galacturonate reductase: PTSG_07344.
* D-Glucose 1-phosphate => UDP-glucose. UTP + D-Glucose 1-phosphate <=> Diphosphate + UDP-glucose (R00289, EC 2.7.7.9). Catalysed by UTP--glucose-1-phosphate uridylyltransferase: PTSG_07251.
* D-Glucuronate <=> D-Glucuronate 1-phosphate. ATP + D-Glucuronate <=> ADP + D-Glucuronate 1-phosphate (R01476, EC 2.7.1.43). Catalysed by glucuronokinase: PTSG_05698.
* D-Ribulose 5-phosphate <=> D-Xylulose 5-phosphate (R01529, EC 5.1.3.1). Catalysed by ribulose-phosphate 3-epimerase: PTSG_06296.
* D-Ribitol 5-phosphate <=> CDP-ribitol. CTP + D-Ribitol 5-phosphate <=> Diphosphate + CDP-ribitol (R02921, EC 2.7.7.40). Catalysed by D-ribitol-5-phosphate cytidylyltransferase: PTSG_07710.

Compounds on the reference map, across all species
Pyruvate; 2-Oxoglutarate; UDP-glucose; D-Glucose 1-phosphate; Glycerone phosphate; Glycerol; UDP-glucuronate; D-Xylose; D-Glucuronate; D-Ribulose 5-phosphate; 2-Dehydro-3-deoxy-D-gluconate; D-Arabinose; D-Xylulose 5-phosphate; L-Arabinose; Glycolaldehyde; D-Ribulose; D-Xylulose; L-Xylulose; D-Galacturonate; Xylitol; 2,5-Dioxopentanoate; Pectate; Ribitol; D-Lyxose; D-Xylonate; L-Ribulose; D-Mannonate; L-Arabitol; D-Tagaturonate; 3-Dehydro-L-gulonate; Pectin; CDP-ribitol; L-Gulonate; D-Altronate; D-Fructuronate; D-Ribitol 5-phosphate; L-Ribulose 5-phosphate; L-Lyxose; D-Arabitol; D-Xylonolactone; Digalacturonate; L-Glyceraldehyde; D-Xylono-1,4-lactone; beta-D-Glucuronoside; L-Xylulose 5-phosphate; 2-Dehydro-3-deoxy-D-xylonate; 5-Dehydro-4-deoxy-D-glucuronate; (4S)-4,6-Dihydroxy-2,5-dioxohexanoate; (4R,5S)-4,5,6-Trihydroxy-2,3-dioxohexanoate; D-Glucuronate 1-phosphate; L-Xylonate; L-Lyxonate; 4-(4-Deoxy-alpha-D-gluc-4-enuronosyl)-D-galacturonate; L-Xylulose 1-phosphate; 3-Dehydro-L-gulonate 6-phosphate; L-Galactonate; 2-Dehydro-3-deoxy-L-galactonate; D-Ribulose 1-phosphate; 4-Deoxy-L-threo-hex-4-enopyranuronate

The pathway described above: Pentose and glucuronate interconversions - Salpingoeca rosetta
KEGG pathway sre00040
Class: Metabolism > Carbohydrate metabolism

Related pathways
* Glycolysis / Gluconeogenesis; Citrate cycle (TCA cycle); Pentose phosphate pathway; Galactose metabolism; Ascorbate and aldarate metabolism; Amino sugar and nucleotide sugar metabolism; Glycerolipid metabolism; Inositol phosphate metabolism; Riboflavin metabolism
